L-cysteine biosynthesis in Bacillus pumilus SAFR-032

Class: Amino-acid biosynthesis. Proteins placed by automatic annotation (unreviewed entries).

Sub-pathway: L-cysteine from L-serine
Step 2 of 2: cysteine synthase (EC 2.5.1.47). Genes: BPUM_0057 (A8F940), BPUM_2643 (A8FGD4)
  O-acetyl-L-serine + hydrogen sulfide = L-cysteine + acetate [RHEA:14829]
